RNA processing > RNA modification > methylthiolation > tRNA methylthiotransferase
Musa acuminata, MapMan bin assignment (PLAZA 5.0)

Identifier: 16.5.6.1
Parent bin: RNA processing > RNA modification > methylthiolation

Genes assigned to this bin (1):
- Ma09_g08250
